MapMan bin: Cell cycle organisation > DNA replication > elongation > DNA polymerase alpha complex > catalytic component POLA1
Species: Physcomitrium patens
Database: MapMan bin assignment (PLAZA 5.0)
Identifier: 13.2.3.1.1
Parent bin: Cell cycle organisation > DNA replication > elongation > DNA polymerase alpha complex

Genes assigned to this bin (1):
- LOC112286868 (DNA polymerase alpha catalytic subunit)
